Lipoprotein biosynthesis (N-acyl transfer) in Methyloradius palustris

Class: Protein modification. Proteins placed by automatic annotation (unreviewed entries).

Member: apolipoprotein N-acyltransferase (EC 2.3.1.269). Genes: lnt (ZMTM_06750, A0A8D5JQE3)
  N-terminal S-1,2-diacyl-sn-glyceryl-L-cysteinyl-[lipoprotein] + a glycerophospholipid = N-acyl-S-1,2-diacyl-sn-glyceryl-L-cysteinyl-[lipoprotein] + a 2-acyl-sn-glycero-3-phospholipid + H(+) [RHEA:48228]
